# Phytohormone action > signalling peptides > NCRP (non-cysteine-rich-peptide) category > IDL-peptide activity

Organism: Citrus clementina
Source: MapMan bin assignment (PLAZA 5.0)

Phytohormone action > signalling peptides > NCRP (non-cysteine-rich-peptide) category > IDL-peptide activity > IDA/IDL-precursor polypeptide (3):
- Ciclev10026873m.g
- Ciclev10003011m.g
- Ciclev10033191m.g

Phytohormone action > signalling peptides > NCRP (non-cysteine-rich-peptide) category > IDL-peptide activity > IDA/IDL-peptide receptor (HAESA) (3):
- LOC18037346 (LRR receptor-like serine/threonine-protein kinase HSL2)
- LOC18051616 (receptor-like protein kinase HSL1)
- LOC18051838 (receptor-like protein kinase 5)

Identifier: 11.10.1.5
Parent bin: Phytohormone action > signalling peptides > NCRP (non-cysteine-rich-peptide) category
Child terms with annotated genes: Phytohormone action > signalling peptides > NCRP (non-cysteine-rich-peptide) category > IDL-peptide activity > IDA/IDL-precursor polypeptide (3); Phytohormone action > signalling peptides > NCRP (non-cysteine-rich-peptide) category > IDL-peptide activity > IDA/IDL-peptide receptor (HAESA) (3)
